A KEGG organism pathway
Organism: Scrofimicrobium appendicitidis (Prokaryotes > Bacteria > Actinomycetota > Scrofimicrobium)
The steps and any description are KEGG's general ones. This genome's genes are matched to them by orthology.
Only part of this genome's gene assignments is listed here.

## Reactions
- Urea => CO2. Urea + H2O <=> CO2 + 2 Ammonia (R00131, EC 3.5.1.5). Catalysed by urease subunit alpha: ureC (SAC06_08015); urease subunit gamma: SAC06_08030.
- Urea => HCO3-. Urea + 2 H2O <=> HCO3- + 2 Ammonia (R13420, EC 3.5.1.5). Catalysed by urease subunit alpha: ureC; urease subunit gamma: SAC06_08030.

This pathway is Atrazine degradation - Scrofimicrobium appendicitidis.
KEGG pathway sapp00791
Class: Metabolism > Xenobiotics biodegradation and metabolism
